# Protein export - Parasphingopyxis sp. CP4
KEGG pathway parp03060
Organism: Parasphingopyxis sp. CP4 (Prokaryotes > Bacteria > Alphaproteobacteria > Parasphingopyxis)
Genes are placed on KEGG's reference pathway by orthology. The organism may not use every step.
Only part of this genome's gene assignments is listed here.
Class: Genetic Information Processing > Folding, sorting and degradation

The protein export is the active transport of proteins from the cytoplasm to the exterior of the cell, or to the periplasmic compartment in Gram-negative bacteria. The sec dependent pathway is the general protein export system that transports newly synthesized proteins into or across the cell membrane. The translocation channel is formed from a conserved trimeric membrane protein complex, called the Sec61/SecY complex. The twin-arginine translocation (Tat) pathway is another protein transport system that transports folded proteins in bacteria, archaea, and chloroplasts. Many Tat systems comprise three functionally different membrane proteins, TatA, TatB, and TatC, but TatA and TatE seem to have overlapping functions, with TatA having by far the more important role.

## Genes
- ffs (HFP51_05200): signal recognition particle 4.5S RNA [K01983]
- secA (HFP51_04860): preprotein translocase subunit SecA [K03070; EC 7.4.2.8]
- secB (HFP51_05780): preprotein translocase subunit SecB [K03071]
- secD (HFP51_08510): preprotein translocase subunit SecD [K03072]
- secE (HFP51_07160): preprotein translocase subunit SecE [K03073]
- secF (HFP51_08505): preprotein translocase subunit SecF [K03074]
- secG (HFP51_05385): preprotein translocase subunit SecG [K03075]
- secY (HFP51_14360): preprotein translocase subunit SecY [K03076]
- lepB (HFP51_07590): signal peptidase I [K03100; EC 3.4.21.89]
- lepB (HFP51_09095): signal peptidase I [K03100; EC 3.4.21.89]
- lspA (HFP51_00810): signal peptidase II [K03101; EC 3.4.23.36]
- ffh (HFP51_05015): signal recognition particle protein [K03106; EC 3.6.5.4]
- ftsY (HFP51_05035): fused signal recognition particle receptor [K03110]
- tatB (HFP51_00060): sec-independent protein translocase protein TatB [K03117]
- tatC (HFP51_00065): sec-independent protein translocase protein TatC [K03118]
- yajC (HFP51_08515): preprotein translocase subunit YajC [K03210]
- yidC (HFP51_05735): membrane protein insertase YidC [K03217]
